Set: KEGG_NUCLEOPROTEIN_TPR
Species: Populus trichocarpa
Database: PlantGSEA
Description: nucleoprotein TPR

Genes (1):
- Potri.008G080900
